Phospholipid metabolism in Desulfoscipio geothermicus DSM 3669

Class: Lipid metabolism. Proteins placed by automatic annotation (unreviewed entries).

Member: acyl phosphate:glycerol-3-phosphate acyltransferase (EC 2.3.1.275). Genes: plsY (SAMN05660706_10244, A0A1I6CU77)
  an acyl phosphate + sn-glycerol 3-phosphate = a 1-acyl-sn-glycero-3-phosphate + phosphate [RHEA:34075]
Member: phosphate acyltransferase (EC 2.3.1.274). Genes: plsX (SAMN05660706_10681, A0A1I6D6X9)
  a fatty acyl-[ACP] + phosphate = an acyl phosphate + holo-[ACP] [RHEA:42292]
